A KEGG organism pathway
Organism: Pteronotus mesoamericanus (Parnell's mustached bat) (Eukaryotes > Animals > Mammals > Chiroptera)
Derived from the reference map by orthology, which does not show that the pathway is active here.

## Reactions
- Phenylpyruvate <=> L-Phenylalanine. L-Phenylalanine + 2-Oxoglutarate <=> Phenylpyruvate + L-Glutamate (R00694, EC 2.6.1.1, 2.6.1.5). Catalysed by tyrosine aminotransferase: TAT (129075215); aspartate aminotransferase, cytoplasmic: GOT1L1 (129064652), GOT1 (129077099); aspartate aminotransferase, mitochondrial: GOT2 (129075294).
- 3-(4-Hydroxyphenyl)pyruvate <=> L-Tyrosine. L-Tyrosine + 2-Oxoglutarate <=> 3-(4-Hydroxyphenyl)pyruvate + L-Glutamate (R00734, EC 2.6.1.1, 2.6.1.5). Catalysed by tyrosine aminotransferase: TAT; aspartate aminotransferase, cytoplasmic: GOT1L1, GOT1; aspartate aminotransferase, mitochondrial: GOT2.
- L-Phenylalanine => Phenylpyruvate. L-Phenylalanine + H2O + Oxygen <=> Phenylpyruvate + Ammonia + Hydrogen peroxide (R00689, EC 1.4.3.2). Catalysed by L-amino-acid oxidase: 129069478, IL4I1 (129082948).
- L-Phenylalanine => L-Tyrosine. Tetrahydrobiopterin + L-Phenylalanine + Oxygen <=> Dihydrobiopterin + L-Tyrosine + H2O (R01795, EC 1.14.16.1). Catalysed by phenylalanine-4-hydroxylase: PAH (129071376).
- L-Tyrosine => 3-(4-Hydroxyphenyl)pyruvate. L-Tyrosine + H2O + Oxygen <=> 3-(4-Hydroxyphenyl)pyruvate + Ammonia + Hydrogen peroxide (R00729, EC 1.4.3.2). Catalysed by L-amino-acid oxidase: 129069478, IL4I1.

## Compounds on the reference map, across all species
Phosphoenolpyruvate; L-Tryptophan; L-Phenylalanine; L-Tyrosine; Anthranilate; 5-Phospho-alpha-D-ribose 1-diphosphate; Phenylpyruvate; 3,4-Dihydroxybenzoate; Chorismate; Prephenate; D-Erythrose 4-phosphate; Quinate; D-Fructose 1,6-bisphosphate; L-Aspartate 4-semialdehyde; Indole; Shikimate; 3-Hydroxybenzoate; L-Arogenate; 3-Dehydroquinate; D-Fructose 1-phosphate; 3-(4-Hydroxyphenyl)pyruvate; 5-O-(1-Carboxyvinyl)-3-phosphoshikimate; 1-(2-Carboxyphenylamino)-1-deoxy-D-ribulose 5-phosphate; 3-Dehydroshikimate; Shikimate 3-phosphate; Indoleglycerol phosphate; N-(5-Phospho-D-ribosyl)anthranilate; 2-Dehydro-3-deoxy-D-arabino-heptonate 7-phosphate; 6-Deoxy-5-ketofructose 1-phosphate; 2-Amino-3,7-dideoxy-D-threo-hept-6-ulosonic acid; L-Homophenylalanine; 2-Oxo-4-phenylbutyric acid; 2-Benzylmalic acid; 3-Benzylmalic acid; (4R,5R)-4,5-Dihydroxycyclohexa-1(6),2-diene-1-carboxylate

Name of this pathway: Phenylalanine, tyrosine and tryptophan biosynthesis - Pteronotus mesoamericanus (Parnell's mustached bat)
KEGG pathway ppam00400
Class: Metabolism > Amino acid metabolism

## Related pathways
- Glycolysis / Gluconeogenesis; Pentose phosphate pathway; Ubiquinone and other terpenoid-quinone biosynthesis; Tyrosine metabolism; Phenylalanine metabolism; Tryptophan metabolism; Folate biosynthesis
